Phytohormone action > auxin > biosynthesis > indole-3-acetamide (IAM) pathway
Vaccinium macrocarpon, MapMan bin assignment (PLAZA 5.0)

Identifier: 11.2.1.2
Parent bin: Phytohormone action > auxin > biosynthesis
Child terms with annotated genes: Phytohormone action > auxin > biosynthesis > indole-3-acetamide (IAM) pathway > indole-3-acetamide hydrolase (1)

Phytohormone action > auxin > biosynthesis > indole-3-acetamide (IAM) pathway > indole-3-acetamide hydrolase (1):
vmacro19630
